Organism: Bacillus infantis NRRL B-14911. Proteins placed by automatic annotation (unreviewed entries).

Other members. Genes: N288_18605 (U5LDQ2)

Pathway: phosphatidylethanolamine biosynthesis (phospholipid metabolism) in Bacillus infantis NRRL B-14911.
